RNA processing > pre-mRNA splicing > U2-type-intron-specific major spliceosome > U1 small nuclear ribonucleoprotein particle (snRNP) > accessory protein activities > pre-mRNA-processing protein (PRP40C)
Lotus japonicus, MapMan bin assignment (PLAZA 5.0)

Identifier: 16.2.1.1.5.5
Parent bin: RNA processing > pre-mRNA splicing > U2-type-intron-specific major spliceosome > U1 small nuclear ribonucleoprotein particle (snRNP) > accessory protein activities

Genes assigned to this bin (1):
- Lj3g0019719
